Riboflavin biosynthesis in Halosimplex rubrum

Class: Cofactor biosynthesis. Proteins placed by automatic annotation (unreviewed entries).

Sub-pathway: 2-hydroxy-3-oxobutyl phosphate from D-ribulose 5-phosphate
Step 1 of 1: 3,4-dihydroxy-2-butanone-4-phosphate synthase (EC 4.1.99.12). Genes: ribB (HZS55_01450, A0A7D5SVW2)
  D-ribulose 5-phosphate = (2S)-2-hydroxy-3-oxobutyl phosphate + formate + H(+) [RHEA:18457]

Sub-pathway: riboflavin from 2-hydroxy-3-oxobutyl phosphate and 5-amino-6-(D-ribitylamino)uracil
Step 1 of 2: 6,7-dimethyl-8-ribityllumazine synthase (EC 2.5.1.78). Genes: ribH (HZS55_07190, A0A7D5T3Q2), HZS55_10525 (A0A7D5T5G7)
  (2S)-2-hydroxy-3-oxobutyl phosphate + 5-amino-6-(D-ribitylamino)uracil = 6,7-dimethyl-8-(1-D-ribityl)lumazine + phosphate + 2 H2O + H(+) [RHEA:26152]

Not placed at a step:
Member: 2,5-diamino-6-(ribosylamino)-4(3H)-pyrimidinone 5'-phosphate reductase (EC 1.1.1.302). Genes: HZS55_18550 (A0A7D5T1R5)
  2,5-diamino-6-(1-D-ribitylamino)pyrimidin-4(3H)-one 5'-phosphate + NADP(+) = 2,5-diamino-6-(1-D-ribosylamino)pyrimidin-4(3H)-one 5'-phosphate + NADPH + H(+) [RHEA:27278]
  2,5-diamino-6-(1-D-ribitylamino)pyrimidin-4(3H)-one 5'-phosphate + NAD(+) = 2,5-diamino-6-(1-D-ribosylamino)pyrimidin-4(3H)-one 5'-phosphate + NADH + H(+) [RHEA:27274]
